Monobactam biosynthesis - Acididesulfobacillus acetoxydans
KEGG pathway aacx00261
Organism: Acididesulfobacillus acetoxydans (Prokaryotes > Bacteria > Clostridia > Acididesulfobacillus)
Derived from the reference map by orthology, which does not show that the pathway is active here.
Class: Metabolism > Biosynthesis of other secondary metabolites

## Reactions
- L-Aspartate => 4-Phospho-L-aspartate. ATP + L-Aspartate <=> ADP + 4-Phospho-L-aspartate (R00480, EC 2.7.2.4). Catalysed by aspartate kinase: DEACI_2486, DEACI_2823, DEACI_3200.
- Sulfate => Adenylyl sulfate. ATP + Sulfate <=> Diphosphate + Adenylyl sulfate (R00529, EC 2.7.7.4). Catalysed by sulfate adenylyltransferase: DEACI_0463.
- Pyruvate + L-Aspartate 4-semialdehyde => (2S,4S)-4-Hydroxy-2,3,4,5-tetrahydrodipicolinate. L-Aspartate 4-semialdehyde + Pyruvate <=> (2S,4S)-4-Hydroxy-2,3,4,5-tetrahydrodipicolinate + H2O (R10147, EC 4.3.3.7). Catalysed by 4-hydroxy-tetrahydrodipicolinate synthase: DEACI_3199.
- (2S,4S)-4-Hydroxy-2,3,4,5-tetrahydrodipicolinate => 2,3,4,5-Tetrahydrodipicolinate. 2,3,4,5-Tetrahydrodipicolinate + NAD+ + H2O <=> (2S,4S)-4-Hydroxy-2,3,4,5-tetrahydrodipicolinate + NADH + H+ (R04198, EC 1.17.1.8). Catalysed by 4-hydroxy-tetrahydrodipicolinate reductase: DEACI_3204, DEACI_0109.
- (2S,4S)-4-Hydroxy-2,3,4,5-tetrahydrodipicolinate => 2,3,4,5-Tetrahydrodipicolinate. 2,3,4,5-Tetrahydrodipicolinate + NADP+ + H2O <=> (2S,4S)-4-Hydroxy-2,3,4,5-tetrahydrodipicolinate + NADPH + H+ (R04199, EC 1.17.1.8). Catalysed by 4-hydroxy-tetrahydrodipicolinate reductase: DEACI_3204, DEACI_0109.

## Other genes on the map
- DEACI_3201: N-acetyl-gamma-glutamyl-phosphate reductase/aspartate-semialdehyde dehydrogenase [K00133; EC 1.2.1.11]
